Organism: Arachidicoccus soli KIS59-12, genome GCF_003600625.1 (Bacteroidota); 11 of 11 orthologous groups of one pathway present.

- MurA, UDP-N-acetylglucosamine enolpyruvyl transferase (COG0766; EC 2.5.1.7): D6B99_RS07855 (WP_119986740.1, 434 aa)
  phosphoenolpyruvate + UDP-N-acetyl-alpha-D-glucosamine = UDP-N-acetyl-3-O-(1-carboxyvinyl)-alpha-D-glucosamine + phosphate
- MurB, UDP-N-acetylmuramate dehydrogenase (COG0812; 1.3.1.98): D6B99_RS04870 (WP_119985652.1, 335 aa)
  UDP-N-acetyl-alpha-D-muramate + NADP(+) = UDP-N-acetyl-3-O-(1-carboxyvinyl)-alpha-D-glucosamine + NADPH + H(+)
- MurC, UDP-N-acetylmuramate-alanine ligase (COG0773; EC 6.3.2.8): D6B99_RS15250 (WP_240377553.1, 464 aa), D6B99_RS16100 (WP_119990289.1, 449 aa)
  UDP-N-acetyl-alpha-D-muramate + L-alanine + ATP = UDP-N-acetyl-alpha-D-muramoyl-L-alanine + ADP + phosphate + H(+)
- MurD, UDP-N-acetylmuramoylalanine-D-glutamate ligase (COG0771; EC 6.3.2.9): D6B99_RS15235 (WP_119989981.1, 454 aa)
  UDP-N-acetyl-alpha-D-muramoyl-L-alanine + D-glutamate + ATP = UDP-N-acetyl-alpha-D-muramoyl-L-alanyl-D-glutamate + ADP + phosphate + H(+)
- MurE, UDP-N-acetylmuramyl tripeptide synthase (COG0769; EC 6.3.2.13): D6B99_RS15225 (WP_119989977.1, 488 aa)
  UDP-N-acetyl-alpha-D-muramoyl-L-alanyl-D-glutamate + meso-2,6-diaminopimelate + ATP = UDP-N-acetyl-alpha-D-muramoyl-L-alanyl-gamma-D-glutamyl-meso-2,6-diaminopimelate + ADP + phosphate + H(+)
- MurF, UDP-N-acetylmuramyl pentapeptide synthase (COG0770; EC 6.3.2.10): D6B99_RS00845 (WP_119984165.1, 816 aa), D6B99_RS13580 (WP_119989393.1, 424 aa)
  UDP-N-acetyl-alpha-D-muramoyl-L-alanyl-gamma-D-glutamyl-L-lysine + D-alanyl-D-alanine + ATP = UDP-N-acetyl-alpha-D-muramoyl-L-alanyl-gamma-D-glutamyl-L-lysyl-D-alanyl-D-alanine + ADP + phosphate + H(+)
- Rfe, UDP-N-acetylmuramyl pentapeptide phosphotransferase/UDP-N-acetylglucosamine-1-phosphate transferase (COG0472; EC 2.7.8.13): D6B99_RS13720 (WP_205569530.1, 404 aa), D6B99_RS15230 (WP_119989980.1, 434 aa)
  UDP-N-acetyl-alpha-D-muramoyl-L-alanyl-gamma-D-glutamyl-L-lysyl-D-alanyl-D-alanine + di-trans,octa-cis-undecaprenyl phosphate = Mur2Ac(oyl-L-Ala-gamma-D-Glu-L-Lys-D-Ala-D-Ala)-di-trans,octa-cis-undecaprenyl diphosphate + UMP
- MurG, UDP-N-acetylglucosamine:LPS N-acetylglucosamine transferase (COG0707; EC 2.4.1.227): D6B99_RS14790 (WP_119989818.1, 362 aa), D6B99_RS15245 (WP_240377551.1, 370 aa)
  Mur2Ac(oyl-L-Ala-gamma-D-Glu-L-Lys-D-Ala-D-Ala)-di-trans,octa-cis-undecaprenyl diphosphate + UDP-N-acetyl-alpha-D-glucosamine = beta-D-GlcNAc-(1->4)-Mur2Ac(oyl-L-Ala-gamma-D-Glu-L-Lys-D-Ala-D-Ala)-di-trans,octa-cis-undecaprenyl diphosphate + UDP + H(+)
- MurI, Glutamate racemase (COG0796; EC 5.1.1.3): D6B99_RS00905 (WP_119984191.1, 275 aa)
  L-glutamate = D-glutamate
- DdlA, D-alanine-D-alanine ligase (COG1181; EC 6.3.2.4): D6B99_RS03495 (WP_119990834.1, 331 aa)
  2 D-alanine + ATP = D-alanyl-D-alanine + ADP + phosphate + H(+)
- Alr, Alanine racemase (COG0787; EC 5.1.1.1): D6B99_RS00845 (WP_119984165.1, 816 aa), D6B99_RS12670 (WP_119989059.1, 385 aa)
  L-alanine = D-alanine

Pathway or system: Mureine biosynthesis.
